Organism: Caballeronia glebae. Proteins placed by automatic annotation (unreviewed entries).

Sub-pathway: sn-glycerol 3-phosphate from glycerol
Step 1 of 1: glycerol kinase (EC 2.7.1.30). Genes: glpK (AWB82_00479, A0A157ZBI9)
  glycerol + ATP = sn-glycerol 3-phosphate + ADP + H(+) [RHEA:21644]

Pathway: glycerol degradation via glycerol kinase pathway (polyol metabolism) in Caballeronia glebae.
